MapMan bin: Protein modification > phosphorylation > TKL protein kinase superfamily > protein kinase (LRR-XIV)
Species: Zea mays
Database: MapMan bin assignment (PLAZA 5.0)
Identifier: 18.4.1.14
Parent bin: Protein modification > phosphorylation > TKL protein kinase superfamily

Genes assigned to this bin (4):
LOC100384510, LOC100501230, LOC606465, Zm00001eb299520
